Pathway: VEGF signaling pathway - Struthio camelus australis (South African ostrich)
KEGG pathway scam04370
Organism: Struthio camelus australis (South African ostrich) (Eukaryotes > Animals > Birds > Palaeognathae)
Derived from the reference map by orthology, which does not show that the pathway is active here.
Class: Environmental Information Processing > Signal transduction

There is now much evidence that VEGFR-2 is the major mediator of VEGF-driven responses in endothelial cells and it is considered to be a crucial signal transducer in both physiologic and pathologic angiogenesis. The binding of VEGF to VEGFR-2 leads to a cascade of different signaling pathways, resulting in the up-regulation of genes involved in mediating the proliferation and migration of endothelial cells and promoting their survival and vascular permeability. For example, the binding of VEGF to VEGFR-2 leads to dimerization of the receptor, followed by intracellular activation of the PLCgamma;PKC-Raf kinase-MEK-mitogen-activated protein kinase (MAPK) pathway and subsequent initiation of DNA synthesis and cell growth, whereas activation of the phosphatidylinositol 3' -kinase (PI3K)-Akt pathway leads to increased endothelial-cell survival. Activation of PI3K, FAK, and p38 MAPK is implicated in cell migration signaling.

Interactions and regulation (reference wiring, genes placed by orthology)
  Key: -> activation, -| inhibition, => induced expression, =| repressed expression, --- binding, -+- dissociation, ..> indirect effect, -/- lost interaction, ... state change.
  HRAS/KRAS/NRAS -> RAF1
  RAF1 -> MAP2K1/MAP2K2 (phosphorylation)
  MAP2K1/MAP2K2 -> MAPK1 (phosphorylation)
  MAPK1 -> PLA2G4A group (PLA2G4A, PLA2G4B, 104150403 [PLA2G4], 104150404 [PLA2G4], 104150405 [PLA2G4], 104150428 [PLA2G4], 104150429 [PLA2G4], 104150430 [PLA2G4], 104150431 [PLA2G4], 104150432 [PLA2G4], 104150433 [PLA2G4])
  VEGFA -> KDR
  KDR -> PLCG1/PLCG2/104142512 [PLCG1]; PTK2; PXN; CDC42; PIK3CD group (PIK3CD, PIK3CB, PIK3CA, PIK3R2, PIK3R3, PIK3R1); SRC
  PLCG1/PLCG2/104142512 [PLCG1] -> PPP3CB group (PPP3CB, PPP3CC, PPP3CA, PPP3R1); PLA2G4A group via Calcium cation
  PLCG1/PLCG2/104142512 [PLCG1] -> PRKCA/PRKCB via Diacylglycerol
  PRKCA/PRKCB -> RAF1
  PPP3CB group -> NFATC2 (dephosphorylation)
  NFATC2 => PTGS2
  SRC -> PIK3CD group
  PIK3CD group -> RAC1/RAC2/RAC3; AKT2/AKT1/AKT3 via Phosphatidylinositol-3,4,5-trisphosphate
  AKT2/AKT1/AKT3 -| CASP9 (phosphorylation)
  CDC42 -> MAPK13 group (MAPK13, MAPK14, MAPK11, MAPK12)
  MAPK13 group -> MAPKAPK2/MAPKAPK3 (phosphorylation)

Genes
  KDR (104138549): vascular endothelial growth factor receptor 2 [K05098; EC 2.7.10.1]
  MAPK1 (104138865): LOW QUALITY PROTEIN: mitogen-activated protein kinase 1 [K04371; EC 2.7.11.24]
  PRKCB (104139169): protein kinase C beta type [K19662; EC 2.7.11.13]
  MAP2K1 (104139226): dual specificity mitogen-activated protein kinase kinase 1 isoform X1 [K04368; EC 2.7.12.2]
  MAPK13 (104139401): mitogen-activated protein kinase 13 [K04441; EC 2.7.11.24]
  MAPK14 (104139403): mitogen-activated protein kinase 14 [K04441; EC 2.7.11.24]
  RAC3 (104140194): ras-related C3 botulinum toxin substrate 3 isoform X1 [K07861]
  AKT2 (104141153): RAC-beta serine/threonine-protein kinase [K04456; EC 2.7.11.1]
  PLCG1 (104141709): 1-phosphatidylinositol 4,5-bisphosphate phosphodiesterase gamma-1 isoform X1 [K01116; EC 3.1.4.11]
  SRC (104141741): proto-oncogene tyrosine-protein kinase Src [K05704; EC 2.7.10.2]
  PPP3CB (104141776): serine/threonine-protein phosphatase 2B catalytic subunit beta isoform isoform X1 [K04348; EC 3.1.3.16]
  PIK3CD (104141884): LOW QUALITY PROTEIN: phosphatidylinositol 4,5-bisphosphate 3-kinase catalytic subunit delta isoform [K00922; EC 2.7.1.153]
  MAPKAPK2 (104142331): MAP kinase-activated protein kinase 2 [K04443; EC 2.7.11.1]
  NRAS (104142365): GTPase NRas [K07828]
  104142512: 1-phosphatidylinositol 4,5-bisphosphate phosphodiesterase gamma-1-like [K01116; EC 3.1.4.11]
  PTGS2 (104142612): prostaglandin G/H synthase 2 [K11987; EC 1.14.99.1]
  PLA2G4A (104142613): cytosolic phospholipase A2 [K16342; EC 3.1.1.4]
  PIK3CB (104143574): phosphatidylinositol 4,5-bisphosphate 3-kinase catalytic subunit beta isoform [K00922; EC 2.7.1.153]
  HRAS (104143715): GTPase HRas [K02833]
  AKT1 (104144489): RAC-alpha serine/threonine-protein kinase [K04456; EC 2.7.11.1]
  MAP2K2 (104145759): dual specificity mitogen-activated protein kinase kinase 2 isoform X1 [K04369; EC 2.7.12.2]
  PIK3R2 (104145800): phosphatidylinositol 3-kinase regulatory subunit beta [K02649]
  PRKCA (104146830): protein kinase C alpha type [K02677; EC 2.7.11.13]
  MAPKAPK3 (104147858): MAP kinase-activated protein kinase 3 [K04444; EC 2.7.11.1]
  PIK3R3 (104147993): phosphatidylinositol 3-kinase regulatory subunit gamma [K02649]
  PLCG2 (104149338): 1-phosphatidylinositol 4,5-bisphosphate phosphodiesterase gamma-2 [K05859; EC 3.1.4.11]
  RAC1 (104149649): ras-related C3 botulinum toxin substrate 1 [K04392]
  PTK2 (104149888): LOW QUALITY PROTEIN: focal adhesion kinase 1 [K05725; EC 2.7.10.2]
  PIK3CA (104149966): phosphatidylinositol 4,5-bisphosphate 3-kinase catalytic subunit alpha isoform [K00922; EC 2.7.1.153]
  NFATC2 (104150038): nuclear factor of activated T-cells, cytoplasmic 2 isoform X1 [K17332]
  AKT3 (104150063): RAC-gamma serine/threonine-protein kinase isoform X1 [K04456; EC 2.7.11.1]
  RAC2 (104150199): ras-related C3 botulinum toxin substrate 2 [K07860]
  PPP3CC (104150358): LOW QUALITY PROTEIN: serine/threonine-protein phosphatase 2B catalytic subunit gamma isoform [K04348; EC 3.1.3.16]
  104150403: LOW QUALITY PROTEIN: cytosolic phospholipase A2 epsilon-like [K16342; EC 3.1.1.4]
  104150404: cytosolic phospholipase A2 epsilon-like [K16342; EC 3.1.1.4]
  104150405: cytosolic phospholipase A2 zeta-like [K16342; EC 3.1.1.4]
  PLA2G4B (104150425): cytosolic phospholipase A2 beta [K16342; EC 3.1.1.4]
  104150428: cytosolic phospholipase A2 epsilon-like [K16342; EC 3.1.1.4]
  104150429: cytosolic phospholipase A2 epsilon-like [K16342; EC 3.1.1.4]
  104150430: LOW QUALITY PROTEIN: cytosolic phospholipase A2 epsilon-like [K16342; EC 3.1.1.4]
  104150431: cytosolic phospholipase A2 epsilon-like [K16342; EC 3.1.1.4]
  104150432: cytosolic phospholipase A2 epsilon-like [K16342; EC 3.1.1.4]
  104150433: LOW QUALITY PROTEIN: cytosolic phospholipase A2 zeta-like [K16342; EC 3.1.1.4]
  MAPK11 (104151524): mitogen-activated protein kinase 11 [K04441; EC 2.7.11.24]
  MAPK12 (104151532): mitogen-activated protein kinase 12 [K04441; EC 2.7.11.24]
  VEGFA (104151745): vascular endothelial growth factor A [K05448]
  PPP3R1 (104151871): calcineurin subunit B type 1 [K06268]
  PXN (104152220): paxillin isoform X1 [K05760]
  RAF1 (104152703): RAF proto-oncogene serine/threonine-protein kinase [K04366; EC 2.7.11.1]
  PIK3R1 (104152968): phosphatidylinositol 3-kinase regulatory subunit alpha isoform X1 [K02649]
  PPP3CA (104153496): serine/threonine-protein phosphatase 2B catalytic subunit alpha isoform [K04348; EC 3.1.3.16]
  CDC42 (104153640): cell division control protein 42 homolog isoform X1 [K04393]
  CASP9 (104153653): caspase-9 [K04399; EC 3.4.22.62]
  KRAS (104154112): GTPase KRas isoform X1 [K07827]

Compounds on the reference map, across all species
Calcium cation; Diacylglycerol; Nitric oxide; D-myo-Inositol 1,4,5-trisphosphate; Prostaglandin I2; Phosphatidylinositol-3,4,5-trisphosphate

Related pathways
  Arachidonic acid metabolism; MAPK signaling pathway; Calcium signaling pathway; Focal adhesion
